Organism: Methanobrevibacter olleyae. Proteins placed by automatic annotation (unreviewed entries).

Sub-pathway: UDP-alpha-D-glucuronate from UDP-alpha-D-glucose
Step 1 of 1: UDP-glucose 6-dehydrogenase (EC 1.1.1.22). Genes: YLM1_0866 (A0A126QZ61)
  UDP-alpha-D-glucose + 2 NAD(+) + H2O = UDP-alpha-D-glucuronate + 2 NADH + 3 H(+) [RHEA:23596]

Pathway: UDP-alpha-D-glucuronate biosynthesis (nucleotide-sugar biosynthesis) in Methanobrevibacter olleyae.
